5-phospho-alpha-D-ribose 1-diphosphate biosynthesis in Fusobacterium gonidiaformans 3-1-5R

Class: Metabolic intermediate biosynthesis. Proteins placed by automatic annotation (unreviewed entries).

Sub-pathway: 5-phospho-alpha-D-ribose 1-diphosphate from D-ribose 5-phosphate (route I)
Step 1 of 1: ribose-phosphate diphosphokinase (EC 2.7.6.1). Genes: prs (FSBG_00949, E5BG29)
  D-ribose 5-phosphate + ATP = 5-phospho-alpha-D-ribose 1-diphosphate + AMP + H(+) [RHEA:15609]
